One subsystem of Gut microbiome atlas model msp_0480, a genome-scale metabolic model of unclassified Lachnospiraceae (metagenomic species pangenome msp_0480): 9 reactions.
The model file names no subsystems; reactions are grouped by the subsystem or pathway that their identifiers have in BiGG, VMH, KEGG or MetaCyc, so a group may be only a fragment of its pathway.

1. D-Glucitol:NAD+ 2-oxidoreductase, EC 1.1.1.14, 1.1.1.15
   NAD + Sorbitol ⇌ NADH + H+ + D-Fructose  (cytosol)

2. Protein-N(pai)-phosphohistidine:sugar N(pai)-phosphotransferase, EC 2.7.1.69
   H+ + D-Fructose + Protein N-pros-phosphohistidine → D-fructose-1-phosphate + Protein histidine  (cytosol)

3. ATP:D-fructose-1-phosphate 6-phosphotransferase, EC 2.7.1.56
   ATP + D-fructose-1-phosphate → ADP + D-fructose-1,6-bisphosphate  (cytosol)

4. D-Fructose 1-phosphate D-glyceraldehyde-3-phosphate-lyase, EC 4.1.2.13
   D-fructose-1-phosphate → Glycerone-phosphate + D-Glyceraldehyde  (cytosol)

5. Protein-N(pai)-phosphohistidine:sugar N(pai)-phosphotransferase, EC 2.7.1.69
   H+ + D-Mannose + Protein N-pros-phosphohistidine → D-mannose-6-phosphate + Protein histidine  (cytosol)

6. D-Mannose 6-phosphate 1,6-phosphomutase, EC 5.4.2.8
   D-mannose-6-phosphate ⇌ D-Mannose1-phosphate  (cytosol)

7. GTP:alpha-D-mannose-1-phosphate guanylyltransferase, EC 2.7.7.13
   GTP + D-Mannose1-phosphate ⇌ PPi + GDP-mannose  (cytosol)

8. GDPmannose 4,6-hydro-lyase, EC 4.2.1.47
   GDP-mannose → H2O + GDP-4-dehydro-D-rhamnose  (cytosol)

9. GDP-L-fucose:NADP+ 4-oxidoreductase (3,5-epimerizing), EC 1.1.1.271
   NADPH + H+ + GDP-4-dehydro-D-rhamnose → NADP + GDP-L-fucose  (cytosol)

Subsystem: Fructose and mannose metabolism